One subsystem of Path2Models BMID000000141359, a genome-scale metabolic model of Drosophila persimilis: 8 reactions and 5 genes.
The model assigns no subsystems; reactions are grouped by the KEGG pathway of their KEGG reaction, so a group may be only a fragment of its pathway. Arrows are two-way because the pipeline did not curate directions.

reaction | equation | compartment | EC | gene rule | PMID
3alpha,7alpha,12alpha,24-tetrahydroxy-5beta-cholestanoyl-CoA:NAD+ oxidoreductase | H(+) + NADH(2-) + 3alpha,7alpha,12alpha-trihydroxy-24-oxo-5beta-cholestan-26-oyl-CoA(4-) ⇌ (24R,25R)-3alpha,7alpha,12alpha,24-tetrahydroxy-5beta-cholestan-26-oyl-CoA + NAD(+) | intracellular | 1.1.1.35 | Mfe2 | -
(24R,25R)-3alpha,7alpha,12alpha,24-tetrahydroxy-5beta-cholestanoyl-CoA hydro-lyase | H2O + (24E)-3alpha,7alpha,12alpha-trihydroxy-5beta-cholest-24-en-26-oyl-CoA ⇌ (24R,25R)-3alpha,7alpha,12alpha,24-tetrahydroxy-5beta-cholestan-26-oyl-CoA | intracellular | 4.2.1.107 | Mfe2 | -
3alpha,7alpha,24-trihydroxy-5beta-cholestanoyl-CoA:NAD+ oxidoreductase | H(+) + NADH(2-) + 3α,7α-dihydroxy-24-oxo-5β-cholestanoyl CoA ⇌ (24R,25R)-3α,7α,24-trihydroxy-5β-cholestanoyl CoA + NAD(+) | intracellular | 1.1.1.35 | Mfe2 | -
3alpha,7alpha,24-trihydroxy-5beta-cholestanoyl-CoA hydro-lyase [3alpha,7alpha-dihydroxy-5beta-cholest-24-enoyl-CoA-forming] | H2O + (24E)-3α,7α-dihydroxy-5β-cholest-24-enoyl-CoA ⇌ (24R,25R)-3α,7α,24-trihydroxy-5β-cholestanoyl CoA | intracellular | 4.2.1.107 | Mfe2 | -
3alpha,7alpha-dihydroxy-5beta-cholestanoyl-CoA 25-epimerase | (25R)-3alpha,7alpha-dihydroxy-5beta-cholestan-26-oyl-CoA(4-) ⇌ (25S)-3α,7α-dihydroxy-5β-cholestanoyl-CoA | intracellular | 5.1.99.4 | Amacr | -
3alpha,7alpha,12alpha-trihydroxy-5beta-cholestan-26-oyl-CoA 25-epimerase | (25R)-3alpha,7alpha,12alpha-trihydroxy-5beta-cholestan-26-oyl-CoA(4-) ⇌ (25S)-3α,7α,12α-trihydroxy-5β-cholestanoyl-CoA | intracellular | 5.1.99.4 | Amacr | -
3alpha,7alpha,12alpha-trihydroxy-5beta-cholanoyl-CoA:propanoyl-CoA C-acyltransferase | CoA + 3alpha,7alpha,12alpha-trihydroxy-24-oxo-5beta-cholestan-26-oyl-CoA(4-) ⇌ choloyl-CoA + propionyl-CoA(4-) | intracellular | 2.3.1.154, 2.3.1.16, 2.3.1.176 | LOC6588700 or LOC6588741 or ScpX | -
Propanoyl-CoA:acetyl-CoA C-acyltransferase | CoA + 3α,7α-dihydroxy-24-oxo-5β-cholestanoyl CoA ⇌ chenodeoxycholoyl-CoA + propionyl-CoA(4-) | intracellular | 2.3.1.154, 2.3.1.176 | LOC6588700 or LOC6588741 or ScpX | -

Genes: Mfe2, Amacr, LOC6588700, LOC6588741, ScpX

Subsystem: Primary bile acid biosynthesis